GMP biosynthesis in Thermoanaerobacter wiegelii Rt8.B1

Class: Purine metabolism. Proteins placed by automatic annotation (unreviewed entries).

Sub-pathway: GMP from XMP (L-Gln route)
Step 1 of 1: GMP synthase (glutamine-hydrolyzing) (EC 6.3.5.2). Genes: guaA (Thewi_0667, G2MSQ5)
  XMP + L-glutamine + ATP + H2O = GMP + L-glutamate + AMP + diphosphate + 2 H(+) [RHEA:11680]
